MapMan bin: Coenzyme metabolism > iron-sulfur cluster assembly machinery > plastid-to-cytosol iron-sulfur cluster transfer > transfer factor (NEET)
Species: Allium sativum
Database: MapMan bin assignment (PLAZA 5.0)
Identifier: 7.11.4.1
Parent bin: Coenzyme metabolism > iron-sulfur cluster assembly machinery > plastid-to-cytosol iron-sulfur cluster transfer

Genes assigned to this bin (2):
- Asa1G02685
- Asa4G05113
